LPS lipid A biosynthesis in Finegoldia magna ATCC 29328

Class: Bacterial outer membrane biogenesis. Proteins placed by automatic annotation (unreviewed entries).

Member: glucosamine-1-phosphate N-acetyltransferase (EC 2.3.1.157); UDP-N-acetylglucosamine diphosphorylase (EC 2.7.7.23). Genes: glmU (FMG_0479, B0S0D8)
  alpha-D-glucosamine 1-phosphate + acetyl-CoA = N-acetyl-alpha-D-glucosamine 1-phosphate + CoA + H(+) [RHEA:13725]
  N-acetyl-alpha-D-glucosamine 1-phosphate + UTP + H(+) = UDP-N-acetyl-alpha-D-glucosamine + diphosphate [RHEA:13509]
